L-histidine degradation into L-glutamate in Echinicola soli

Class: Amino-acid degradation. Proteins placed by automatic annotation (unreviewed entries).

Sub-pathway: N-formimidoyl-L-glutamate from L-histidine
Step 1 of 3: histidine ammonia-lyase (EC 4.3.1.3). Genes: hutH (FKX85_00995, A0A514CNZ9)
  L-histidine = trans-urocanate + NH4(+) [RHEA:21232]
